Glycogen metabolism in Regulus satrapa

Class: Glycan biosynthesis. Proteins placed by automatic annotation (unreviewed entries).

Other members. Genes: Phkb (REGSAT_R01643, A0A7K4XCQ5), Phka2_1 (REGSAT_R14234, A0A7K4XI84), Phka2_0 (REGSAT_R01040, A0A7K4XKA6), Phka1 (REGSAT_R13362, A0A7K4XLP5)
